Organism: Lichenibacterium minor. Proteins placed by automatic annotation (unreviewed entries).

Sub-pathway: betaine aldehyde from choline (cytochrome c reductase route)
Step 1 of 1: choline dehydrogenase (EC 1.1.99.1). Genes: betA (D3273_09920, A0A4Q2U6T0)
  choline + A = betaine aldehyde + AH2 [RHEA:17433]

Pathway: betaine biosynthesis via choline pathway (amine and polyamine biosynthesis) in Lichenibacterium minor.
